Path2Models BMID000000141419: Phenylalanine metabolism
Organism: Plasmodium yoelii yoelii 17XNL
5 reactions and 2 genes.
The model assigns no subsystems; reactions are grouped by the KEGG pathway of their KEGG reaction, so a group may be only a fragment of its pathway. Arrows are two-way because the pipeline did not curate directions.

- 2-oxoglutarate + L-phenylalanine <-> keto-phenylpyruvate + L-glutamate in the intracellular. L-Phenylalanine:2-oxoglutarate aminotransferase (EC 2.6.1.1, 2.6.1.24, 2.6.1.42, 2.6.1.5, 2.6.1.57, 2.6.1.58, 2.6.1.60, 2.6.1.7, 2.6.1.9), encoded by PY00897.
- H2O + NAD(+) + L-phenylalanine <-> H(+) + NADH(2-) + NH4(+) + keto-phenylpyruvate in the intracellular. L-phenylalanine:NAD+ oxidoreductase (deaminating) (EC 1.4.1.20, 1.4.1.9), encoded by PY00897.
- H2O + dioxygen + L-phenylalanine <-> NH4(+) + keto-phenylpyruvate + hydrogen peroxide in the intracellular. L-Phenylalanine:oxygen oxidoreductase (deaminating) (EC 1.4.3.2), encoded by PY00897.
- pyruvate + L-phenylalanine <-> keto-phenylpyruvate + L-alanine zwitterion in the intracellular. L-phenylalanine:pyruvate aminotransferase (EC 2.6.1.58), encoded by PY00897.
- dioxygen + L-phenylalanine <-> CO(2) + 2-phenylacetamide in the intracellular. L-Phenylalanine:oxygen 2-oxidoreductase (decarboxylating) (EC 1.11.1.21, 1.11.1.7), encoded by PY04285.

Genes: PY00897, PY04285